MapMan bin: Protein modification > targeting peptide maturation > mitochondrion > preprotein processing peptidase (ICP55)
Species: Triticum aestivum
Database: MapMan bin assignment (PLAZA 5.0)
Identifier: 18.11.2.3
Parent bin: Protein modification > targeting peptide maturation > mitochondrion

Genes assigned to this bin (13):
TraesCS2B03G0159400, LOC123102555, LOC123112541, LOC123127388, LOC123103554, LOC123180492, TraesCS1A03G0253600, LOC123040271, LOC123144452, LOC123119753, LOC123048423, LOC123137010, LOC123110747
